Organism: Actinopolyspora xinjiangensis. Proteins placed by automatic annotation (unreviewed entries).

Member: glycine hydroxymethyltransferase (EC 2.1.2.1). Genes: glyA (SAMN04487905_10471, A0A1H0SMJ3)
  (6R)-5,10-methylene-5,6,7,8-tetrahydrofolate + glycine + H2O = (6S)-5,6,7,8-tetrahydrofolate + L-serine [RHEA:15481]
Member: methylenetetrahydrofolate reductase (NADH) (EC 1.5.1.54); methylenetetrahydrofolate reductase [NAD(P)H] (EC 1.5.1.20). Genes: SAMN04487905_10427 (A0A1H0SJZ6), SAMN04487905_1135 (A0A1H0WLV5)
  (6S)-5-methyl-5,6,7,8-tetrahydrofolate + NAD(+) = (6R)-5,10-methylene-5,6,7,8-tetrahydrofolate + NADH + H(+) [RHEA:19821]
Member: formate--tetrahydrofolate ligase (EC 6.3.4.3). Genes: fhs (SAMN04487905_10428, A0A1H0SK14)
  (6S)-5,6,7,8-tetrahydrofolate + formate + ATP = (6R)-10-formyltetrahydrofolate + ADP + phosphate [RHEA:20221]
Member: methenyltetrahydrofolate cyclohydrolase (EC 3.5.4.9); methylenetetrahydrofolate dehydrogenase (NADP(+)) (EC 1.5.1.5). Genes: folD (SAMN04487905_102165, A0A1H0QBP4)
  (6R)-5,10-methenyltetrahydrofolate + H2O = (6R)-10-formyltetrahydrofolate + H(+) [RHEA:23700]
  (6R)-5,10-methylene-5,6,7,8-tetrahydrofolate + NADP(+) = (6R)-5,10-methenyltetrahydrofolate + NADPH [RHEA:22812]

Pathway: tetrahydrofolate interconversion (one-carbon metabolism) in Actinopolyspora xinjiangensis.
